One subsystem of EMBL GEMs Mycobacterium moriokaense CIP105393, a genome-scale metabolic model of Mycobacterium moriokaense CIP105393: 3 reactions and 4 genes.
The model file names no subsystems; reactions are grouped by the subsystem or pathway that their identifiers have in BiGG, VMH, KEGG or MetaCyc, so a group may be only a fragment of its pathway.

1. FMN reductase  NADPH dependent
   FMN + H+ + NADPH -> NADP+ + Flavin mononucleotide reduced  (cytosol)

2. NADH dehydrogenase  Menaquinone 7  no proton
   H+ + NADH + Menaquinone 7 -> NAD+ + Menaquinol 7  (cytosol)
   Genes: WP_083148975.1 or WP_083150978.1

3. Nitrate reductase
   2 H+ [cytosol] + Nitrate [cytosol] + Menaquinol 7 [cytosol] -> H2O [cytosol] + Nitrite [cytosol] + 2 H+ [extracellular space] + Menaquinone 7 [cytosol]
   Genes: WP_083155405.1 and WP_083157288.1

Genes: WP_083148975.1, WP_083150978.1, WP_083155405.1, WP_083157288.1

Subsystem: Membrane bioenergetics